Organism: Streptococcus varani. Proteins placed by automatic annotation (unreviewed entries).

Member: acyl phosphate:glycerol-3-phosphate acyltransferase (EC 2.3.1.275). Genes: plsY (BN1356_00846, A0A0E4H433)
  an acyl phosphate + sn-glycerol 3-phosphate = a 1-acyl-sn-glycero-3-phosphate + phosphate [RHEA:34075]
Member: phosphate acyltransferase (EC 2.3.1.274). Genes: plsX (BN1356_02498, A0A0E3WFU7)
  a fatty acyl-[ACP] + phosphate = an acyl phosphate + holo-[ACP] [RHEA:42292]

Pathway: phospholipid metabolism (lipid metabolism) in Streptococcus varani.
